Organism: Zea mays CML277
Source: MaizeGDB_E2P2_CML277 E2P2 pathway table (computationally predicted pathway/genome database)

Reaction steps:
1. a CDP-diacylglycerol + L-serine => CMP + a phosphatidylserine + H+ (EC 2.7.8.8)
   enzyme: CDP-diacylglycerol--serine O-phosphatidyltransferase, encoded by Zm00024ab002610, Zm00024ab021110, Zm00024ab048060, Zm00024ab128170, Zm00024ab189440, Zm00024ab189450, Zm00024ab300760, Zm00024ab341780, Zm00024ab350200, Zm00024ab394320
2. a phosphatidylserine + H+ => a phosphatidylethanolamine + CO2 (EC 4.1.1.65)
   enzyme: phosphatidylserine decarboxylase, encoded by Zm00024ab370440

Genes (11): Zm00024ab002610, Zm00024ab021110, Zm00024ab048060, Zm00024ab128170, Zm00024ab189440, Zm00024ab189450, Zm00024ab300760, Zm00024ab341780, Zm00024ab350200, Zm00024ab394320, Zm00024ab370440

This is the pathway phosphatidylserine and phosphatidylethanolamine biosynthesis I

Identifier: PWY-5669
Pathway class: Phosphatidylethanolamine Biosynthesis; Phosphatidylserine Biosynthesis
Linked pathways: glycerone phosphate -> glycolysis I (from glucose 6-phosphate); a CDP-diacylglycerol -> CDP-diacylglycerol biosynthesis I
Evidence in the reference record: experimental

Summary (from the reference record of this pathway):
Phospholipids are the major structural components of biological membranes in plants, animals, and yeasts. In plants, phospholipids predominate extra-chloroplast membranes including the plasma membrane, mitochondria membrane, endoplasmic reticulum, and microsomal membrane, with phosphatidylcholine and phosphatidylethanolamine being the major constituents. Phospholipids are mostly synthesized in the endoplasmic reticulum membrane. Once synthesized, they are transported to other phospholipid containing membranes. There are at least three different pathways contribute to phosphatidylethanolamine biosynthesis, the decarboxylation pathway (depicted here), the phosphoethanolamine transfer pathway (phosphatidylethanolamine biosynthesis II), and the base (head group) exchange reaction (an L-1-phosphatidylethanolamine + L-serine → a 3-O-sn-phosphatidyl-L-serine + ethanolamine). The phosphoethanolamine transfer pathway (phosphatidylethanolamine biosynthesis II) is believed to be the major pathway in phosphatidylserine biosynthesis.
